Sphingolipid metabolism in Prevotella vespertina
Subsystem of 2608404.3 (emmamglass/ProbioticsAndWomensHealth), a genome-scale metabolic model of Prevotella vespertina. It holds 4 reactions and 11 genes.
The model file names no subsystems; reactions are grouped by the subsystem or pathway that their identifiers have in BiGG, VMH, KEGG or MetaCyc, so a group may be only a fragment of its pathway.
Identifiers like sli:Slin_0345 are KEGG genes, often of other species, which seem to stand in for this genome's matching genes.

1. Sulfatide sulfohydrolase (rxn06798_c), EC 3.1.6.1, 3.1.6.8
   Sulfatide + H2O ⇌ Cerebroside + Sulfate + H+  (cytosol)
   Genes: sli:Slin_0345 or bcae:A4V03_18940 or psl:Psta_3724

2. Digalactosylceramide galactohydrolase (rxn33707_c), EC 3.2.1.22
   Digalactosylceramide + H2O ⇌ beta D-Galactose + Cerebroside  (cytosol)
   Genes: rdp:RD2015_1133 or bvs:BARVI_10620 or pfus:ADJ77_07260

3. Acylneuraminyl hydrolase (rxn15443_c), EC 3.2.1.18
   Cerebroside + 5-acetamido-3,5-dideoxy-D-glycero-beta-D-galacto-non-2-ulopyranosonate ⇌ GM4 + H2O  (cytosol)
   Genes: pje:CRM71_09460

4. R06099 (rxn15402_c), EC 3.2.1.23
   LacCer + H2O ⇌ alpha-D-Galactose + Glucocerebroside  (cytosol)
   Genes: alus:STSP2_02529 or pmz:HMPREF0659_A6982 or lrs:PX52LOC_03356 or pfus:ADJ77_01075